Organism: Zea mays CML103
Source: MaizeGDB_E2P2_CML103 E2P2 pathway table (computationally predicted pathway/genome database)

Reaction steps:
1. chorismate + L-glutamine => H+ + anthranilate + L-glutamate + pyruvate (EC 4.1.3.27)
   enzyme: anthranilate synthase, encoded by Zm00021ab011840, Zm00021ab055890, Zm00021ab063510, Zm00021ab066370, Zm00021ab080850, Zm00021ab214390, Zm00021ab270090, Zm00021ab419330, Zm00021ab432340
2. anthranilate + 5-phospho-α-D-ribose 1-diphosphate => N-(5-phosphoribosyl)-anthranilate + diphosphate (EC 2.4.2.18)
   enzyme: anthranilate phosphoribosyltransferase, encoded by Zm00021ab410560
3. N-(5-phosphoribosyl)-anthranilate => 1-(2-carboxyphenylamino)-1-deoxy-D-ribulose 5-phosphate (EC 5.3.1.24)
   enzyme: phosphoribosylanthranilate isomerase, encoded by Zm00021ab206820, Zm00021ab285780
4. H+ + 1-(2-carboxyphenylamino)-1-deoxy-D-ribulose 5-phosphate => (1S,2R)-1-C-(indol-3-yl)glycerol 3-phosphate + CO2 + H2O (EC 4.1.1.48)
   enzyme: indole-3-glycerol-phosphate synthase, encoded by Zm00021ab185930, Zm00021ab258710, Zm00021ab314020, Zm00021ab377410, Zm00021ab422450, Zm00021ab432510
5. (1S,2R)-1-C-(indol-3-yl)glycerol 3-phosphate => indole + D-glyceraldehyde 3-phosphate (EC 4.1.2.8)
   enzyme: indole-3-glycerol-phosphate lyase, encoded by Zm00021ab061250, Zm00021ab061260, Zm00021ab167390, Zm00021ab306120
6. L-serine + indole => L-tryptophan + H2O (EC 4.2.1.122)
   no enzyme is linked to this step in the database

Genes (22): Zm00021ab011840, Zm00021ab055890, Zm00021ab063510, Zm00021ab066370, Zm00021ab080850, Zm00021ab214390, Zm00021ab270090, Zm00021ab419330, Zm00021ab432340, Zm00021ab410560, Zm00021ab206820, Zm00021ab285780, Zm00021ab185930, Zm00021ab258710, Zm00021ab314020, Zm00021ab377410, Zm00021ab422450, Zm00021ab432510, Zm00021ab061250, Zm00021ab061260, Zm00021ab167390, Zm00021ab306120

Pathway name: L-tryptophan biosynthesis

Identifier: TRPSYN-PWY
Pathway class: L-tryptophan Biosynthesis
Linked pathways: L-serine -> L-serine biosynthesis I; L-glutamine -> L-glutamine biosynthesis I; 5-phospho-α-D-ribose 1-diphosphate -> PRPP biosynthesis
Evidence in the reference record: experimental

Summary (from the reference record of this pathway):
Tryptophan is an essential amino acid. It is synthesized by plants and microbes. The tryptophan biosynthesis pathway in plants is essentially the same as it occurs in microbes[PMID 7640526]. The primary role of the pathway in microbes is to supply tryptophan for protein biosynthesis. In contrast, plants also use the pathway to provide precursors for the synthesis of plant hormone auxin and plant secondary metabolites including glucosinolates and alkaloids. Like its counterpart in microbes, the plant enzyme, anthranilate synthase, catalyzing the first step of the pathway is feed-back regulated by the end product tryptophan[PMID 7972519]. Interestingly, naturally occurring feedback-insensitive anthranilate synthase has been reported in a few plants[PMID 9625706, 16989878]. Expression of the Arabidopsis anthranilate synthase genes is induced by wounding and pathogen infection[PMID 8400875]. The pathway occurs in the chloroplast[PMID 7890741].
